Nicotinate and nicotinamide metabolism - Brevundimonas vancanneytii
KEGG pathway bvy00760
Organism: Brevundimonas vancanneytii (Prokaryotes > Bacteria > Alphaproteobacteria > Brevundimonas)
The steps and any description are KEGG's general ones. This genome's genes are matched to them by orthology.
Class: Metabolism > Metabolism of cofactors and vitamins

[NAD biosynthesis, aspartate => quinolinate => NAD (module M00115, complete in this genome)]
Step 1: L-Aspartate => Iminoaspartate. L-Aspartate + Oxygen <=> Iminoaspartate + Hydrogen peroxide (R00481, EC 1.4.3.16). Catalysed by L-aspartate oxidase: nadB (NCTC9239_00420).
Step 2: Iminoaspartate => Quinolinate. Quinolinate + 2 H2O + Orthophosphate <=> Iminoaspartate + Glycerone phosphate (R04292, EC 2.5.1.72). Catalysed by quinolinate synthase: nadA (NCTC9239_00418).
Step 3: Quinolinate => Nicotinate D-ribonucleotide. Nicotinate D-ribonucleotide + Diphosphate + CO2 <=> Quinolinate + 5-Phospho-alpha-D-ribose 1-diphosphate (R03348, EC 2.4.2.19). Catalysed by nicotinate-nucleotide pyrophosphorylase (carboxylating): nadC (NCTC9239_00421).
Step 4: Nicotinate D-ribonucleotide <=> Deamino-NAD+. ATP + Nicotinate D-ribonucleotide <=> Diphosphate + Deamino-NAD+ (R03005, EC 2.7.7.18). Catalysed by nicotinate-nucleotide adenylyltransferase: nadD (NCTC9239_00168).
Step 5: Deamino-NAD+ => NAD+. ATP + Deamino-NAD+ + L-Glutamine + H2O <=> AMP + Diphosphate + NAD+ + L-Glutamate (R00257, EC 6.3.5.1). Catalysed by NAD+ synthase (glutamine-hydrolysing): nadE (NCTC9239_03188).

[Further reactions]
* Succinate semialdehyde => Succinate. Succinate semialdehyde + NAD+ + H2O <=> Succinate + NADH + H+ (R00713, EC 1.2.1.16). Catalysed by succinate-semialdehyde dehydrogenase / glutarate-semialdehyde dehydrogenase: gabD (NCTC9239_00490).
* Succinate semialdehyde => Succinate. Succinate semialdehyde + NADP+ + H2O <=> Succinate + NADPH + H+ (R00714, EC 1.2.1.16, 1.2.1.79). Catalysed by succinate-semialdehyde dehydrogenase / glutarate-semialdehyde dehydrogenase: gabD.
* Nicotinate D-ribonucleotide <=> Nicotinate. Nicotinate D-ribonucleotide + Diphosphate + ADP + Orthophosphate <=> Nicotinate + 5-Phospho-alpha-D-ribose 1-diphosphate + ATP + H2O + H+ (R01724, EC 6.3.4.21). Catalysed by nicotinate phosphoribosyltransferase: pncB (NCTC9239_02484).
* Nicotinate D-ribonucleotide => Nicotinate D-ribonucleoside. Nicotinate D-ribonucleotide + H2O <=> Nicotinate D-ribonucleoside + Orthophosphate (R03346, EC 3.1.3.5). Catalysed by 5'/3'-nucleotidase: surE (NCTC9239_01410); 5'-nucleotidase / UDP-sugar diphosphatase: NCTC9239_03096.
* Deamino-NAD+ => Nicotinate D-ribonucleotide. Deamino-NAD+ + H2O <=> AMP + Nicotinate D-ribonucleotide (R03004, EC 3.6.1.22, 3.6.1.9). Catalysed by NAD+ diphosphatase: nudC (NCTC9239_00209); nucleoside triphosphate diphosphatase: mazG (NCTC9239_01621).
* Nicotinamide => Nicotinate. Nicotinamide + H2O <=> Nicotinate + Ammonia (R01268, EC 3.5.1.19). Catalysed by nicotinamidase/pyrazinamidase: NCTC9239_02631.
* NAD+ => Nicotinamide D-ribonucleotide. NAD+ + H2O <=> AMP + Nicotinamide D-ribonucleotide (R00103, EC 3.6.1.22, 3.6.1.9). Catalysed by NAD+ diphosphatase: nudC; nucleoside triphosphate diphosphatase: mazG.
* Nicotinamide D-ribonucleotide <=> NAD+. ATP + Nicotinamide D-ribonucleotide <=> Diphosphate + NAD+ (R00137, EC 2.7.7.18). Catalysed by nicotinate-nucleotide adenylyltransferase: nadD.
* NAD+ => NADP+. ATP + NAD+ <=> ADP + NADP+ (R00104, EC 2.7.1.23). Catalysed by NAD+ kinase: ppnK (NCTC9239_02060).
* NAD+ => Nicotinamide. NAD+ + Histone N6-acetyl-L-lysine + H2O <=> Nicotinamide + Histone-L-lysine + O-Acetyl-ADP-ribose + H+ (R10633, EC 2.3.1.286). Catalysed by NAD-dependent protein deacetylase/lipoamidase: cobB (NCTC9239_00463).
* NAD+ => Nicotinamide. NAD+ + Protein N6-acetyl-L-lysine + H2O <=> Nicotinamide + Protein lysine + O-Acetyl-ADP-ribose + H+ (R10634, EC 2.3.1.286). Catalysed by NAD-dependent protein deacetylase/lipoamidase: cobB.
* NAD+ <=> NADP+. NADPH + NAD+ + H+ <=> NADP+ + NADH + H+ (R13176, EC 7.1.1.1). Catalysed by proton-translocating NAD(P)+ transhydrogenase subunit alpha: pntAA (NCTC9239_00824), pntA (NCTC9239_00825); proton-translocating NAD(P)+ transhydrogenase subunit beta: pntB (NCTC9239_00829).
* Nicotinamide D-ribonucleotide => Nicotinate D-ribonucleotide. Nicotinamide D-ribonucleotide + H2O <=> Nicotinate D-ribonucleotide + Ammonia (R02322, EC 3.5.1.42). Catalysed by nicotinamide-nucleotide amidase: ygaD (NCTC9239_01450).
* Nicotinamide D-ribonucleotide => Nicotinamide-beta-riboside. Nicotinamide D-ribonucleotide + H2O <=> Nicotinamide-beta-riboside + Orthophosphate (R02323, EC 3.1.3.5). Catalysed by 5'/3'-nucleotidase: surE; 5'-nucleotidase / UDP-sugar diphosphatase: NCTC9239_03096.

[Modules complete in this genome]
* NAD biosynthesis, aspartate => quinolinate => NAD (M00115)
